TRNA-queuosine biosynthesis in Cereibacter changlensis JA139

Class: tRNA modification. Proteins placed by automatic annotation (unreviewed entries).

Member: tRNA-guanosine(34) preQ1 transglycosylase (EC 2.4.2.29). Genes: tgt (C5F48_19780, A0A2T4JQ44)
  7-aminomethyl-7-carbaguanine + guanosine(34) in tRNA = 7-aminomethyl-7-carbaguanosine(34) in tRNA + guanine [RHEA:24104]
Member: S-adenosylmethionine:tRNA ribosyltransferase-isomerase (EC 2.4.99.17). Genes: queA (C5F48_01835, A0A2T4JZZ5)
  7-aminomethyl-7-carbaguanosine(34) in tRNA + S-adenosyl-L-methionine = epoxyqueuosine(34) in tRNA + adenine + L-methionine + 2 H(+) [RHEA:32155]
